Organism: Oryza brachyantha
Source: MapMan bin assignment (PLAZA 5.0)

Genes assigned to this bin (2):
- OB03G42950
- OB07G14460

MapMan bin: Protein translocation > mitochondrion > inner mitochondrion membrane TIM translocation system > component Pam18
Identifier: 23.2.3.2
Parent bin: Protein translocation > mitochondrion > inner mitochondrion membrane TIM translocation system
